Organism: Aerolutibacter ruishenii. Proteins placed by automatic annotation (unreviewed entries).

Sub-pathway: 2-amino-4-hydroxy-6-hydroxymethyl-7,8-dihydropteridine diphosphate from 7,8-dihydroneopterin triphosphate
Step 3 of 4: dihydroneopterin aldolase (EC 4.1.2.25); 7,8-dihydroneopterin epimerase (EC 5.1.99.8). Genes: IP93_02813 (A0A562LGU6)
  7,8-dihydroneopterin = 6-hydroxymethyl-7,8-dihydropterin + glycolaldehyde [RHEA:10540]
  7,8-dihydroneopterin = 7,8-dihydromonapterin [RHEA:45328]

Sub-pathway: 7,8-dihydrofolate from 2-amino-4-hydroxy-6-hydroxymethyl-7,8-dihydropteridine diphosphate and 4-aminobenzoate
Step 1 of 2: dihydropteroate synthase (EC 2.5.1.15). Genes: IP93_02504 (A0A562LKW5)
  (7,8-dihydropterin-6-yl)methyl diphosphate + 4-aminobenzoate = 7,8-dihydropteroate + diphosphate [RHEA:19949]
Step 2 of 2: tetrahydrofolate synthase (EC 6.3.2.17); dihydrofolate synthase (EC 6.3.2.12). Genes: IP93_02398 (A0A562LKM5)
  (6S)-5,6,7,8-tetrahydrofolyl-(gamma-L-Glu)(n) + L-glutamate + ATP = (6S)-5,6,7,8-tetrahydrofolyl-(gamma-L-Glu)(n+1) + ADP + phosphate + H(+) [RHEA:10580]
  7,8-dihydropteroate + L-glutamate + ATP = 7,8-dihydrofolate + ADP + phosphate + H(+) [RHEA:23584]
  (6R)-5,10-methylenetetrahydrofolyl-(gamma-L-Glu)(n) + L-glutamate + ATP = (6R)-5,10-methylenetetrahydrofolyl-(gamma-L-Glu)(n+1) + ADP + phosphate + H(+) [RHEA:51912]
  10-formyltetrahydrofolyl-(gamma-L-Glu)(n) + L-glutamate + ATP = 10-formyltetrahydrofolyl-(gamma-L-Glu)(n+1) + ADP + phosphate + H(+) [RHEA:51904]

Sub-pathway: 5,6,7,8-tetrahydrofolate from 7,8-dihydrofolate
Step 1 of 1: dihydrofolate reductase (EC 1.5.1.3). Genes: IP93_00060 (A0A562M2B8)
  (6S)-5,6,7,8-tetrahydrofolate + NADP(+) = 7,8-dihydrofolate + NADPH + H(+) [RHEA:15009]

Not placed at a step:
Other members. Genes: IP93_02814 (A0A562LGT4), IP93_00879 (A0A562LY19)

Pathway: tetrahydrofolate biosynthesis (cofactor biosynthesis) in Aerolutibacter ruishenii.
